# Cell wall organisation > sporopollenin > export

Organism: Brassica rapa
Source: MapMan bin assignment (PLAZA 5.0)

Cell wall organisation > sporopollenin > export > sporopollenin precursor exporter (1):
- BraA01t04069Z

Identifier: 21.8.2
Parent bin: Cell wall organisation > sporopollenin
Child terms with annotated genes: Cell wall organisation > sporopollenin > export > sporopollenin precursor exporter (1)
